Organism: Frateuria aurantia DSM 6220. Proteins placed by automatic annotation (unreviewed entries).

Member: aldose 1-epimerase (EC 5.1.3.3). Genes: Fraau_0073 (H8KZR2)
  alpha-D-glucose = beta-D-glucose [RHEA:10264]

Pathway: hexose metabolism (carbohydrate metabolism) in Frateuria aurantia DSM 6220.
